Organism: Zea mays
Source: PlantRegMap
Method: promoter motif matches that lie in conserved elements or pass the FunTFBS conservation filter

Targets with a functional binding site (FunTFBS) (3):
GRMZM2G701609, AC207206.3_FG001, GRMZM5G836353

Targets with a motif in a conserved element (3):
GRMZM5G829293, GRMZM2G435541, GRMZM2G154016

Regulon: GRMZM2G138421 targets
Family: SBP
